NADH dehydrogenase in Isorropodon fossajaponicum endosymbiont JTNG4

Genome GCF_016592615.1 (Gammaproteobacteria); 14 of 15 orthologous groups present.

- NuoB, NADH:ubiquinone oxidoreductase 20 kD subunit (chain B) or related Fe-S oxidoreductase (COG0377; EC 7.1.1.2): CVFO_RS07480 (WP_201339405.1, 159 aa)
  a ubiquinone + NADH + 5 H(+)(in) = a ubiquinol + NAD(+) + 4 H(+)(out)
- NuoD, NADH:ubiquinone oxidoreductase 49 kD subunit (chain D) (COG0649; EC 7.1.1.2): CVFO_RS07470 (WP_201339403.1, 417 aa)
  a ubiquinone + NADH + 5 H(+)(in) = a ubiquinol + NAD(+) + 4 H(+)(out)
- NuoK, NADH:ubiquinone oxidoreductase subunit 11 or 4L (chain K) (COG0713; EC 7.1.1.2): CVFO_RS07425 (WP_201339395.1, 101 aa)
  a ubiquinone + NADH + 5 H(+)(in) = a ubiquinol + NAD(+) + 4 H(+)(out)
- NuoA, NADH:ubiquinone oxidoreductase subunit 3 (chain A) (COG0838; EC 7.1.1.2): CVFO_RS07485 (WP_201339406.1, 118 aa)
  a ubiquinone + NADH + 5 H(+)(in) = a ubiquinol + NAD(+) + 4 H(+)(out)
- NuoJ, NADH:ubiquinone oxidoreductase subunit 6 (chain J) (COG0839; EC 7.1.1.2): CVFO_RS07430 (WP_201339396.1, 203 aa)
  a ubiquinone + NADH + 5 H(+)(in) = a ubiquinol + NAD(+) + 4 H(+)(out)
- NuoC, NADH:ubiquinone oxidoreductase 27 kD subunit (chain C) (COG0852; EC 7.1.1.2): CVFO_RS07475 (WP_201339404.1, 204 aa)
  a ubiquinone + NADH + 5 H(+)(in) = a ubiquinol + NAD(+) + 4 H(+)(out)
- NuoH, NADH:ubiquinone oxidoreductase subunit 1 (chain H) (COG1005; EC 7.1.1.2): CVFO_RS07440 (WP_201339398.1, 357 aa)
  a ubiquinone + NADH + 5 H(+)(in) = a ubiquinol + NAD(+) + 4 H(+)(out)
- NuoN, NADH:ubiquinone oxidoreductase subunit 2 (chain N) (COG1007; EC 7.1.1.2): CVFO_RS07400 (WP_201339391.1, 484 aa)
  a ubiquinone + NADH + 5 H(+)(in) = a ubiquinol + NAD(+) + 4 H(+)(out)
- NuoM, NADH:ubiquinone oxidoreductase subunit 4 (chain M) (COG1008; EC 7.1.1.2): CVFO_RS07405 (WP_201339392.1, 501 aa)
  a ubiquinone + NADH + 5 H(+)(in) = a ubiquinol + NAD(+) + 4 H(+)(out)
- NuoL, Membrane H+-translocase/NADH:ubiquinone oxidoreductase subunit 5 (chain L)/Multisubunit Na+/H+ antiporter, MnhA subunit (COG1009; EC 7.1.1.2): CVFO_RS07410 (WP_201339393.1, 653 aa)
  a ubiquinone + NADH + 5 H(+)(in) = a ubiquinol + NAD(+) + 4 H(+)(out)
- NuoG, NADH dehydrogenase/NADH:ubiquinone oxidoreductase 75 kD subunit (chain G) (COG1034; EC 7.1.1.2): CVFO_RS07445 (WP_201339399.1, 751 aa)
  a ubiquinone + NADH + 5 H(+)(in) = a ubiquinol + NAD(+) + 4 H(+)(out)
- NuoI, Formate hydrogenlyase subunit 6/NADH:ubiquinone oxidoreductase 23 kD subunit (chain I) (COG1143; EC 7.1.1.2): CVFO_RS03435 (WP_201340194.1, 77 aa), CVFO_RS07435 (WP_201339397.1, 163 aa), CVFO_RS08820 (WP_225879225.1, 109 aa)
  a ubiquinone + NADH + 5 H(+)(in) = a ubiquinol + NAD(+) + 4 H(+)(out)
- NuoF, NADH:ubiquinone oxidoreductase, NADH-binding 51 kD subunit (chain F) (COG1894; EC 7.1.1.2): CVFO_RS07460 (WP_201339401.1, 422 aa)
  a ubiquinone + NADH + 5 H(+)(in) = a ubiquinol + NAD(+) + 4 H(+)(out)
- NuoE, NADH:ubiquinone oxidoreductase 24 kD subunit (chain E) (COG1905; EC 7.1.1.2): CVFO_RS07465 (WP_201339402.1, 157 aa)
  a ubiquinone + NADH + 5 H(+)(in) = a ubiquinol + NAD(+) + 4 H(+)(out)
Not found in this genome: NDUFA12 (COG3761)
